Pathway: Pentose and glucuronate interconversions - Campylobacter lari RM2100
KEGG pathway cla00040
Organism: Campylobacter lari RM2100 (Prokaryotes > Bacteria > Campylobacterota > Campylobacter)
Projected from a reference pathway through KEGG orthologs, so not all of it need apply to this organism.
Class: Metabolism > Carbohydrate metabolism

[Reactions]
* D-Glucose 1-phosphate => UDP-glucose. UTP + D-Glucose 1-phosphate <=> Diphosphate + UDP-glucose (R00289, EC 2.7.7.9). Catalysed by UTP--glucose-1-phosphate uridylyltransferase: galU (CLA_0250).
* D-Ribulose 5-phosphate <=> D-Xylulose 5-phosphate (R01529, EC 5.1.3.1). Catalysed by ribulose-phosphate 3-epimerase: rpe (CLA_1028).
* D-Ribulose 1-phosphate <=> Glycerone phosphate + Glycolaldehyde (R12696, EC 4.1.2.17). Catalysed by L-fuculose-phosphate aldolase: CLA_1176.
